MapMan bin: RNA processing > organelle machinery > RNA modification
Species: Marchantia polymorpha
Database: MapMan bin assignment (MapMan store resource 538)
Identifier: 16.6.2
Parent bin: RNA processing > organelle machinery
Child terms with annotated genes: RNA processing > organelle machinery > RNA modification > tRNA maturation (3); RNA processing > organelle machinery > RNA modification > C-to-U RNA editing (5); RNA processing > organelle machinery > RNA modification > A-to-I RNA editing (1)

RNA processing > organelle machinery > RNA modification > tRNA maturation (3):
mapoly0010s0199, mapoly0034s0014, mapoly0129s0019

RNA processing > organelle machinery > RNA modification > C-to-U RNA editing (5):
- mapoly0045s0029
- mapoly0001s0084
- mapoly0028s0073
- mapoly0001s0454
- mapoly0027s0074

RNA processing > organelle machinery > RNA modification > A-to-I RNA editing (1):
mapoly0072s0096
